L-histidine degradation into L-glutamate in Maribellus luteus

Class: Amino-acid degradation. Proteins placed by automatic annotation (unreviewed entries).

Sub-pathway: N-formimidoyl-L-glutamate from L-histidine
Step 1 of 3: histidine ammonia-lyase (EC 4.3.1.3). Genes: hutH (D1614_21310, A0A399SSF7)
  L-histidine = trans-urocanate + NH4(+) [RHEA:21232]
Step 2 of 3: urocanate hydratase (EC 4.2.1.49). Genes: D1614_06220 (A0A399T305)
  4-imidazolone-5-propanoate = trans-urocanate + H2O [RHEA:13101]
Step 3 of 3: imidazolonepropionase (EC 3.5.2.7). Genes: D1614_18620 (A0A399SU61)
  4-imidazolone-5-propanoate + H2O = N-formimidoyl-L-glutamate [RHEA:23660]

Not placed at a step:
Other members. Genes: D1614_23945 (A0A399SLA3), ftcD (D1614_18625, A0A399SRK6)
